A KEGG organism pathway
Organism: Gavia stellata (red-throated loon) (Eukaryotes > Animals > Birds > other Neoaves)
Genes are placed on KEGG's reference pathway by orthology. The organism may not use every step.
Only part of this genome's gene assignments is listed here.

Reaction sequence 1
1) Lactosylceramide => Globotriaosylceramide. UDP-D-galactose + Lactosylceramide <=> UDP + Globotriaosylceramide (R05960, EC 2.4.1.228). Catalysed by lactosylceramide 4-alpha-galactosyltransferase: 104255876, 104255877.
2) Globotriaosylceramide => Globoside. UDP-N-acetyl-D-galactosamine + Globotriaosylceramide <=> UDP + Globoside (R05962, EC 2.4.1.79). Catalysed by galactosylgalactosylglucosylceramide beta-D-acetylgalactosaminyltransferase: B3GALNT1 (104253870).

Further reactions
- iGb3-Cer => iGb4-Cer. UDP-N-acetyl-D-galactosamine + iGb3-Cer <=> UDP + iGb4-Cer (R11321, EC 2.4.1.79). Catalysed by galactosylgalactosylglucosylceramide beta-D-acetylgalactosaminyltransferase: B3GALNT1.
- iGb4-Cer => (Gal)2 (GalNAc)2 (Glc)1 (Cer)1. UDP-N-acetyl-D-galactosamine + iGb4-Cer <=> UDP + G02977 (R11322, EC 2.4.1.88). Catalysed by globoside alpha-N-acetylgalactosaminyltransferase: GBGT1 (104260891).
- Globotriaosylceramide => Lactosylceramide. H2O + Globotriaosylceramide <=> D-Galactose + Lactosylceramide (R05961, EC 3.2.1.22). Catalysed by alpha-galactosidase: GLA (104259943).
- Globoside => Globotriaosylceramide. H2O + Globoside <=> N-Acetyl-D-galactosamine + Globotriaosylceramide (R05963, EC 3.2.1.52). Catalysed by hexosaminidase: HEXB (104250405), HEXA (104262368).
- Globoside => Galactosylgloboside. UDP-D-galactose + Globoside <=> UDP + Galactosylgloboside (R05964, EC 2.4.1.-). Catalysed by beta-1,3-galactosyltransferase 5: B3GALT5 (104260092).
- (Gal)4 (GalNAc)1 (Glc)1 (GlcNAc)1 (Cer)1 => (Gal)4 (GalNAc)1 (Glc)1 (GlcNAc)1 (LFuc)1 (Cer)1. GDP-L-fucose + G00103 <=> GDP + G00104 (R05904, EC 2.4.1.152). Catalysed by 4-galactosyl-N-acetylglucosaminide 3-alpha-L-fucosyltransferase: FUT9 (104255833).
- Galactosylgloboside => Monosialylgalactosylgloboside. CMP-N-acetylneuraminate + Galactosylgloboside <=> CMP + Monosialylgalactosylgloboside (R05967, EC 2.4.3.2). Catalysed by beta-galactoside alpha-2,3-sialyltransferase (sialyltransferase 4A): ST3GAL1 (104263153).
- Globo-H => Globo-A. Globo-H + UDP-N-acetyl-D-galactosamine <=> Globo-A + UDP (R13171, EC 2.4.1.40). Catalysed by histo-blood group ABO system transferase: 104256454.
- Globo-H => Globo-B. Globo-H + UDP-D-galactose <=> Globo-B + UDP (R13172, EC 2.4.1.37). Catalysed by histo-blood group ABO system transferase: 104256454.
- Globoside => Forssman antigen. UDP-N-acetyl-D-galactosamine + Globoside <=> UDP + Forssman antigen (R05965, EC 2.4.1.88). Catalysed by globoside alpha-N-acetylgalactosaminyltransferase: GBGT1.
- Forssman antigen => Globoside. H2O + Forssman antigen <=> N-Acetyl-D-galactosamine + Globoside (R05966, EC 3.2.1.49). Catalysed by alpha-N-acetylgalactosaminidase: NAGA (104255667).
- Globoside => IV4-alpha-Gal-Gb4Cer. UDP-D-galactose + Globoside <=> UDP + IV4-alpha-Gal-Gb4Cer (R11376, EC 2.4.1.228). Catalysed by lactosylceramide 4-alpha-galactosyltransferase: 104255876, 104255877.
- IV4-alpha-Gal-Gb4Cer => NORint. UDP-N-acetyl-D-galactosamine + IV4-alpha-Gal-Gb4Cer <=> UDP + NORint (R11379, EC 2.4.1.79). Catalysed by galactosylgalactosylglucosylceramide beta-D-acetylgalactosaminyltransferase: B3GALNT1.
- NORint => NOR2 antigen. UDP-D-galactose + NORint <=> UDP + NOR2 antigen (R11377, EC 2.4.1.228). Catalysed by lactosylceramide 4-alpha-galactosyltransferase: 104255876, 104255877.

The pathway described above: Glycosphingolipid biosynthesis - globo and isoglobo series - Gavia stellata (red-throated loon)
KEGG pathway gste00603
Class: Metabolism > Glycan biosynthesis and metabolism

Modules complete in this genome
- Glycosphingolipid biosynthesis, globo-series, LacCer => Gb4Cer (M00068)
